A KEGG organism pathway
Organism: Pseudodesulfovibrio mercurii (Prokaryotes > Bacteria > Thermodesulfobacteriota > Pseudodesulfovibrio)
The steps and any description are KEGG's general ones. This genome's genes are matched to them by orthology.
Only part of this genome's gene assignments is listed here.

Reaction sequence 1
Step 1: L-Glutamate => N-Acetyl-L-glutamate. Acetyl-CoA + L-Glutamate <=> CoA + N-Acetyl-L-glutamate (R00259, EC 2.3.1.1). Catalysed by amino-acid N-acetyltransferase: DND132_2513; glutamate N-acetyltransferase / amino-acid N-acetyltransferase: DND132_2070.
Step 2: N-Acetyl-L-glutamate => N-Acetyl-L-glutamate 5-phosphate. ATP + N-Acetyl-L-glutamate <=> ADP + N-Acetyl-L-glutamate 5-phosphate (R02649, EC 2.7.2.8). Catalysed by acetylglutamate kinase: DND132_1477.
Step 3: N-Acetyl-L-glutamate 5-phosphate => N-Acetyl-L-glutamate 5-semialdehyde. N-Acetyl-L-glutamate 5-semialdehyde + Orthophosphate + NADP+ <=> N-Acetyl-L-glutamate 5-phosphate + NADPH + H+ (R03443, EC 1.2.1.38). Catalysed by N-acetyl-gamma-glutamyl-phosphate reductase: DND132_1152.
Step 4: N-Acetyl-L-glutamate 5-semialdehyde => N-Acetylornithine. N-Acetylornithine + 2-Oxoglutarate <=> N-Acetyl-L-glutamate 5-semialdehyde + L-Glutamate (R02283, EC 2.6.1.11). Catalysed by acetylornithine/N-succinyldiaminopimelate aminotransferase: DND132_0492.
Step 5: N-Acetylornithine <=> L-Ornithine. N-Acetylornithine + L-Glutamate <=> L-Ornithine + N-Acetyl-L-glutamate (R02282, EC 2.3.1.35). Catalysed by glutamate N-acetyltransferase / amino-acid N-acetyltransferase: DND132_2070.

Reaction sequence 2
Step 1: Carbamoyl phosphate + L-Ornithine => L-Citrulline. Carbamoyl phosphate + L-Ornithine <=> Orthophosphate + L-Citrulline (R01398, EC 2.1.3.3). Catalysed by ornithine carbamoyltransferase: DND132_0882.
Step 2: L-Citrulline + L-Aspartate => N-(L-Arginino)succinate. ATP + L-Citrulline + L-Aspartate <=> AMP + Diphosphate + N-(L-Arginino)succinate (R01954, EC 6.3.4.5). Catalysed by argininosuccinate synthase: DND132_0881.
Step 3: N-(L-Arginino)succinate => L-Arginine + Fumarate. N-(L-Arginino)succinate <=> Fumarate + L-Arginine (R01086, EC 4.3.2.1). Catalysed by argininosuccinate lyase: DND132_0880.

Reaction sequence 3 (genes listed for only part of it)
Step 1: Ammonia => L-Glutamine. ATP + L-Glutamate + Ammonia <=> ADP + Orthophosphate + L-Glutamine (R00253, EC 6.3.1.2). Catalysed by glutamine synthetase: DND132_0095, DND132_2315, DND132_2909.
Step 2: L-Glutamine => Carbamoyl phosphate. 2 ATP + L-Glutamine + HCO3- + H2O <=> 2 ADP + Orthophosphate + L-Glutamate + Carbamoyl phosphate (R00575, EC 6.3.5.5). Catalysed by carbamoyl-phosphate synthase large subunit: DND132_0936, DND132_2441; carbamoyl-phosphate synthase small subunit: DND132_3376.
Step 3: Carbamoyl phosphate => L-Citrulline. Reaction R01398 (DND132_0882), as in step 1 of reaction sequence 2.
Step 4: L-Citrulline => N-(L-Arginino)succinate. Reaction R01954 (DND132_0881), as in step 2 of reaction sequence 2.
Step 5: N-(L-Arginino)succinate => L-Arginine. Reaction R01086 (DND132_0880), as in step 3 of reaction sequence 2.
Step 6: L-Arginine => CO2 + Ammonia. Reaction R13308.

Further reactions
- L-Glutamate <=> Ammonia. L-Glutamate + NAD+ + H2O <=> 2-Oxoglutarate + Ammonia + NADH + H+ (R00243, EC 1.4.1.2). Catalysed by glutamate dehydrogenase: DND132_0891.
- L-Glutamine => Ammonia. L-Glutamine + H2O <=> L-Glutamate + Ammonia (R00256, EC 3.5.1.2, 6.3.5.5). Catalysed by carbamoyl-phosphate synthase large subunit: DND132_0936, DND132_2441; carbamoyl-phosphate synthase small subunit: DND132_3376; phosphoribosylformylglycinamidine synthase subunit PurQ / glutaminase: DND132_0548.
- Urea => Ammonia + HCO3-. Urea + 2 H2O <=> HCO3- + 2 Ammonia (R13420, EC 3.5.1.5). Catalysed by urease subunit alpha: DND132_1434; urease subunit beta: DND132_1433; urease subunit gamma: DND132_1432.
- 2-Oxoglutarate => L-Glutamate. L-Aspartate + 2-Oxoglutarate <=> Oxaloacetate + L-Glutamate (R00355, EC 2.6.1.1). Catalysed by aspartate aminotransferase: DND132_1729.

Name of this pathway: Arginine biosynthesis - Pseudodesulfovibrio mercurii
KEGG pathway ddn00220
Class: Metabolism > Amino acid metabolism

Modules complete in this genome
- Ornithine biosynthesis, glutamate => ornithine (M00028)
- Arginine biosynthesis, ornithine => arginine (M00844)
